AGORA2 Enterococcus faecalis ERR2221251: NAD metabolism
Organism: Enterococcus faecalis ERR2221251
11 reactions and 10 genes.

1. NAD Kinase (NADK), EC 2.7.1.23
   ATP + NAD+ -> ADP + H+ + NADP+  (cytosol)
   Genes: ERR2221251.contigs.RAST.CDS.1644
   Rhea 18632; KEGG R00104; MetaNetX MNXR101882

2. NAD kinase (dTTP) (NADK2), EC 2.7.1.23
   dTTP + NAD+ -> dTDP + H+ + NADP+  (cytosol)
   Genes: ERR2221251.contigs.RAST.CDS.1644
   MetaNetX MNXR94325

3. NADH peroxidase (NPR)
   Hydrogen peroxide + H+ + NADH -> 2 H2O + NAD+  (cytosol)
   Genes: ERR2221251.contigs.RAST.CDS.1780

4. Purine-Nucleoside Phosphorylase (PNP), EC 2.4.2.-, 2.4.2.1
   phosphate + N-Ribosylnicotinamide <-> H+ + Nicotinamide + alpha-D-Ribose 1-phosphate  (cytosol)
   Genes: (ERR2221251.contigs.RAST.CDS.606 or ERR2221251.contigs.RAST.CDS.607) or ERR2221251.contigs.RAST.CDS.607
   KEGG R02294; MetaNetX MNXR103048

5. nicotinamidase (NNAM), EC 3.5.1.19
   H2O + Nicotinamide -> Nicotinate + Ammonium  (cytosol)
   Genes: ERR2221251.contigs.RAST.CDS.1504
   MetaNetX MNXR83458

6. NAPRTase (NAPRT), EC 2.4.2.11
   H+ + Nicotinate + 5-Phospho-alpha-D-ribose 1-diphosphate -> Nicotinate D-ribonucleotide + Diphosphate  (cytosol)
   Genes: ERR2221251.contigs.RAST.CDS.1605
   MetaNetX MNXR101910

7. Nicotinate-Nucleotide Adenylyltransferase (NNATr), EC 2.7.7.1, 2.7.7.18
   ATP + H+ + Nicotinate D-ribonucleotide -> Deamino-NAD+ + Diphosphate  (cytosol)
   Genes: ERR2221251.contigs.RAST.CDS.184
   Rhea 22863; KEGG R03005; MetaNetX MNXR101978

8. NAD synthase (nh3) (NADS1), EC 6.3.1.5, 6.3.5.1
   ATP + Deamino-NAD+ + Ammonium -> AMP + H+ + NAD+ + Diphosphate  (cytosol)
   Genes: ERR2221251.contigs.RAST.CDS.1604
   Rhea 21191; KEGG R00189; MetaNetX MNXR101897

9. Nicotinate-nucleotide dimethylbenzimidazole phosphoribosyltransferase (NNDMBRT), EC 2.4.2.21
   5,6-Dimethylbenzimidazole + Nicotinate D-ribonucleotide -> N1-(5-Phospho-alpha-D-ribosyl)-5,6-dimethylbenzimidazole + H+ + Nicotinate  (cytosol)
   MetaNetX MNXR3837

10. nucleotide phosphatase (NP1_r), EC 2.4.2.1
   H+ + Nicotinate + alpha-D-Ribose 1-phosphate <-> Nicotinate D-ribonucleoside + phosphate  (cytosol)
   Genes: ERR2221251.contigs.RAST.CDS.606 or ERR2221251.contigs.RAST.CDS.607
   MetaNetX MNXR3856

11. Nicotinate D-Ribonucleotide Phosphohydrolase (NT5C), EC 3.1.3.-, 3.1.3.5
   H2O + Nicotinate D-ribonucleotide -> Nicotinate D-ribonucleoside + phosphate  (cytosol)
   Genes: ERR2221251.contigs.RAST.CDS.672 or ERR2221251.contigs.RAST.CDS.529
   Rhea 30938; KEGG R03346; MetaNetX MNXR102027